Organism: Nocardioides daedukensis. Proteins placed by automatic annotation (unreviewed entries).

Sub-pathway: D-glyceraldehyde 3-phosphate and beta-D-fructose 6-phosphate from D-ribose 5-phosphate and D-xylulose 5-phosphate (non-oxidative stage)
Step 2 of 3: transaldolase (EC 2.2.1.2). Genes: tal (BJ980_000679, A0A7Y9RW50)
  D-sedoheptulose 7-phosphate + D-glyceraldehyde 3-phosphate = D-erythrose 4-phosphate + beta-D-fructose 6-phosphate [RHEA:17053]

Sub-pathway: D-ribulose 5-phosphate from D-glucose 6-phosphate (oxidative stage)
Step 1 of 3: glucose-6-phosphate dehydrogenase (NADP(+)) (EC 1.1.1.49); glucose-6-phosphate dehydrogenase [NAD(P)(+)] (EC 1.1.1.363). Genes: zwf (BJ980_002531, A0A7Y9UPH2)
  D-glucose 6-phosphate + NADP(+) = 6-phospho-D-glucono-1,5-lactone + NADPH + H(+) [RHEA:15841]
Step 2 of 3: 6-phosphogluconolactonase (EC 3.1.1.31). Genes: pgl (BJ980_000681, A0A7Y9S088)
  6-phospho-D-glucono-1,5-lactone + H2O = 6-phospho-D-gluconate + H(+) [RHEA:12556]

Pathway: pentose phosphate pathway (carbohydrate degradation) in Nocardioides daedukensis.
